Organism: Pacificispira spongiicola. Proteins placed by automatic annotation (unreviewed entries).

Sub-pathway: L-glutamate 5-semialdehyde from L-glutamate
Step 1 of 2: glutamate 5-kinase (EC 2.7.2.11). Genes: proB (HH303_14595, A0A7Y0E1W5)
  L-glutamate + ATP = L-glutamyl 5-phosphate + ADP [RHEA:14877]
Step 2 of 2: glutamate-5-semialdehyde dehydrogenase (EC 1.2.1.41). Genes: proA (HH303_14600, A0A7Y0E225)
  L-glutamate 5-semialdehyde + phosphate + NADP(+) = L-glutamyl 5-phosphate + NADPH + H(+) [RHEA:19541]

Sub-pathway: L-proline from L-glutamate 5-semialdehyde
Step 1 of 1: pyrroline-5-carboxylate reductase (EC 1.5.1.2). Genes: proC (HH303_15635, A0A7Y0E2B9)
  L-proline + NAD(+) = (S)-1-pyrroline-5-carboxylate + NADH + 2 H(+) [RHEA:14105]
  L-proline + NADP(+) = (S)-1-pyrroline-5-carboxylate + NADPH + 2 H(+) [RHEA:14109]

Not placed at a step:
Other members. Genes: HH303_07450 (A0A7Y0DZ78)

Pathway: L-proline biosynthesis (amino-acid biosynthesis) in Pacificispira spongiicola.
